resveratrol biosynthesis

Organism: Catharanthus roseus
Source: CroseusCyc enzyme list, placed on PMN pathways by enzyme name (computationally predicted pathway/genome database)

Identifier: PWY-84
Pathway class: Stilbene Biosynthesis; Stilbene Phytoalexin Biosynthesis
Linked pathways: (E)-4-coumaroyl-CoA -> phenylpropanoid biosynthesis
Evidence in the reference record: computational

Summary (from the reference record of this pathway):
General background: Resveratrol (3,5,4'-trihydroxystilbene) is the major polyphenol produced in a restricted number of plant genera with Vitis, Arachis and Pinus as the prime representatives where it is formed as a general response to biotic and abiotic stress. Resveratrol has been recognized as a stilbene-type phytoalexin [PMID 8421520] [PMID 9127691] and represents a parent compound of a family of molecules such as glucosides (e.g. piceid) [PMID 12697026], methylated derivatives (e.g. pterostilbene) and oligomers (α-viniferin, ε-viniferin) [PMID 10552833] with some of them expressing a higher fungicide toxicity than resveratrol itself. The enzyme, stilbene synthase (STS), catalyzing the formation of either resveratrol from p-coumaryl-CoA and/or pinosylvin (pinosylvin metabolism) from cinnamoyl-CoA belongs to the plant specific polyketide synthases and is closely related to the chalcone synthase(s) (CHS) [PMID 2033084] [PMID 8083886]. However, and although both enzymes use the same condensation mechanism up to the tetraketide intermediate the ring closure is different leading to resveratrol via a aldol-type cyclization and decarboxylation (STS) and to naringenin chalcone by means of a Claisen-type cyclization (CHS) [PMID 11432743]. While chalcone synthase is present in most higher plants stilbene synthase has a much more resticted distribution in the plant kingdom. It has been demonstrated that CHS and STS share a high similarity on the DNA and protein level [PMID 2450022] and that the enzyme(s) activity and specificity can be altered by just a few changes on the nucleotide level [PMID 2200709] [PMID 2033084] [PMID 1400374] [PMID 8083886]. Stilbenes have been shown to possess a number of attributes that makes them a desirable compound class for genetic engineering. The introduction of stilbene synthase to plant species devoid of this enzymes leads to the formation of resveratrol [PMID 2103451] and its 3-O-glucosid (piceid) [PMID 8421520], at the same time diminishing the content of the antinutritive sinapate esters in Brassica napus [PMID 16160820] (sinapate ester biosynthesis) or enhancing the tolerance against the grapevine mold Botrytis cinera [PMID 11432907]. The often observed glucosylation of resveratrol has been discussed as protective measure to prevent molecules from enzymic oxidation and therefore extending the half-life of these compounds in the cell [PMID 12697026]. The increase or introduction of resveratrol and its derivatives in plants is highly beneficial for the human diet since stilbenes have been demonstrated to have cardioprotective effects and anticancer properties [PMID 15517885] [PMID 9127691]. About the pathway: Resveratrol is synthesized from p-coumaroyl-CoA and 3 molecules of malonyl-CoA. The enzyme stilbene (or resveratrol) synthase is not very specific and can also accept other CoA esters, aliphatic as well as aromatic ones as primers for poylyketide synthesis including substrates not being present in plants [PMID 12620343] [PMID 11432743]. It is therefore considered as one of the major generators of carbon skeleton diversity in natural products. A common observation for this type of reactions is the occurrence of derailment products such as bis-noryangonin and p-coumaroyltriacetic acid lactone. The formation of bis-noryangonin has been detected in most stilbene synthase catalyzed reactions [PMID 12620343] [PMID 11432743] and has been described as an artificial bye-product of the chalcone/stilbene synthase reaction after the addition of 2 malonyl-CoA [PMID 1155951]. However, the enzyme responsible for the catalysis of bisnoryangonin, i.e. styrylpyrone synthase has been partially purified from Equisetum arvense and demonstrated to be different from chalcone oder stilbene synthase. The enzyme also accepts with lower efficiency caffeoyl-CoA which leads to the formation of hispidin (hispidin) representing another styrylpyrone detected in this more primitive gametophyte. The formation of p-coumaroyltriacetic acid lactone is catalyzed by a novel enzyme distinct from stilbene synthase [PMID 10469148]. The enzyme converts p-coumaryl-CoA and 3 molecules of malonyl-CoA to a novel pyrone, a linear tetraketide which has been elongated but not cyclized, i.e. p-coumaroyltriacetate. The final cyclization to p-coumaryltriacetic acid lactone occurs spontaneously.

Reactions in order:
1. 2 H+ + (E)-4-coumaroyl-CoA + H2O + 3 malonyl-CoA => 4 coenzyme A + 3 CO2 + p-coumaroyltriacetate (EC 2.3.1; RXN-7577)
   no enzyme is linked to this step in the database
2. H+ + (E)-4-coumaroyl-CoA + 2 malonyl-CoA => bis-noryangonin + 3 coenzyme A + 2 CO2 (EC 2.3.1; RXN-7575)
   enzyme: bis-noryangonin synthase, encoded by CRO_113006, CRO_110117
3. 3 H+ + (E)-4-coumaroyl-CoA + 3 malonyl-CoA => trans-resveratrol + 4 coenzyme A + 4 CO2 (EC 2.3.1.95; RXN-87)
   no enzyme is linked to this step in the database
4. p-coumaroyltriacetate => p-coumaroyltriacetic acid lactone + H2O (RXN-7578; spontaneous)
   follows step 1

Genes (2): CRO_113006, CRO_110117
